L-proline degradation into L-glutamate in Pikeienuella piscinae

Class: Amino-acid degradation. Proteins placed by automatic annotation (unreviewed entries).

Sub-pathway: L-glutamate from L-proline
Step 2 of 2: L-glutamate gamma-semialdehyde dehydrogenase (EC 1.2.1.88); proline dehydrogenase (EC 1.5.5.2). Genes: putA (G5B40_02575, A0A7L5BVA8)
  L-glutamate 5-semialdehyde + NAD(+) + H2O = L-glutamate + NADH + 2 H(+) [RHEA:30235]
  L-proline + a quinone = (S)-1-pyrroline-5-carboxylate + a quinol + H(+) [RHEA:23784]
